Organism: Amycolatopsis rhizosphaerae. Proteins placed by automatic annotation (unreviewed entries).

Sub-pathway: 2-amino-4-hydroxy-6-hydroxymethyl-7,8-dihydropteridine diphosphate from 7,8-dihydroneopterin triphosphate
Step 3 of 4: dihydroneopterin aldolase (EC 4.1.2.25). Genes: folB (FNH05_31480, A0A558AQ82)
  7,8-dihydroneopterin = 6-hydroxymethyl-7,8-dihydropterin + glycolaldehyde [RHEA:10540]
Step 4 of 4: 2-amino-4-hydroxy-6-hydroxymethyldihydropteridine diphosphokinase (EC 2.7.6.3). Genes: FNH05_31485 (A0A558AQ62), FNH05_22990 (A0A558BX82)
  6-hydroxymethyl-7,8-dihydropterin + ATP = (7,8-dihydropterin-6-yl)methyl diphosphate + AMP + H(+) [RHEA:11412]

Not placed at a step:
Other members. Genes: folP (FNH05_11215, A0A558CYH2)

Pathway: tetrahydrofolate biosynthesis (cofactor biosynthesis) in Amycolatopsis rhizosphaerae.
